Glycerol fermentation in Thielaviopsis punctulata

Class: Polyol metabolism. Proteins placed by automatic annotation (unreviewed entries).

Sub-pathway: glycerone phosphate from glycerol (oxidative route)
Step 2 of 2: glycerone kinase (EC 2.7.1.29); triokinase (EC 2.7.1.28). Genes: TD95_004883 (A0A0F4Z6I1)
  dihydroxyacetone + ATP = dihydroxyacetone phosphate + ADP + H(+) [RHEA:15773]
  D-glyceraldehyde + ATP = D-glyceraldehyde 3-phosphate + ADP + H(+) [RHEA:13941]
